Glycolysis / Gluconeogenesis in synthetic bacterium JCVI-Syn3A
Subsystem of iMB155_NoH2O (Luthey-Schulten-Lab/Minimal_Cell), a genome-scale metabolic model of synthetic bacterium JCVI-Syn3A. It holds 10 reactions and 10 genes.
The model file names no subsystems; reactions are grouped by the subsystem or pathway that their identifiers have in BiGG, VMH, KEGG or MetaCyc, so a group may be only a fragment of its pathway.

reaction | equation | compartment | EC | gene rule | PMID
PGI: Glucose-6-phosphate isomerase | D-Glucose 6-phosphate <=> D-Fructose 6-phosphate | cytosol | 5.3.1.9 | MMSYN1_0445 | -
PFK: Phosphofructokinase | ATP + D-Fructose 6-phosphate => ADP + D-Fructose 1,6-bisphosphate | cytosol | 2.7.1.11 | MMSYN1_0220 | -
FBA: Fructose-bisphosphate aldolase | D-Fructose 1,6-bisphosphate <=> Dihydroxyacetone phosphate + Glyceraldehyde 3-phosphate | cytosol | 4.1.2.13 | MMSYN1_0131 | -
TPI: Triose-phosphate isomerase | Dihydroxyacetone phosphate <=> Glyceraldehyde 3-phosphate | cytosol | 5.3.1.1 | MMSYN1_0727 | -
GAPD: Glyceraldehyde-3-phosphate dehydrogenase | Glyceraldehyde 3-phosphate + NAD+ + Phosphate <=> 3-Phospho-D-glyceroyl phosphate + NADH | cytosol | 1.2.1.12, 1.2.1.59 | MMSYN1_0607 | -
PGK: Phosphoglycerate kinase | 3-Phospho-D-glyceroyl phosphate + ADP <=> 3-Phospho-D-glycerate + ATP | cytosol | 2.7.2.3 | MMSYN1_0606 | -
PGM: Phosphoglycerate mutase | 3-Phospho-D-glycerate <=> D-Glycerate 2-phosphate | cytosol | 5.4.2.1, 5.4.2.11, 5.4.2.12 | MMSYN1_0729 | -
ENO: Enolase | D-Glycerate 2-phosphate <=> Phosphoenolpyruvate | cytosol | 4.2.1.11 | MMSYN1_0213 | -
PYK: Pyruvate kinase | ADP + Phosphoenolpyruvate => ATP + Pyruvate | cytosol | 2.7.1.40 | MMSYN1_0221 | -
LDH_L: L-lactate dehydrogenase | NADH + Pyruvate <=> L-Lactate + NAD+ | cytosol | 1.1.1.27 | MMSYN1_0475 | -

Genes: MMSYN1_0445, MMSYN1_0220, MMSYN1_0131, MMSYN1_0727, MMSYN1_0607, MMSYN1_0606, MMSYN1_0729, MMSYN1_0213, MMSYN1_0221, MMSYN1_0475